Organism: Hordeum vulgare
Source: MapMan bin assignment (PLAZA 5.0)

Large subunit (1):
Horvu_MOREX_3H01G295500

Small subunit (1):
Horvu_MOREX_5H01G267700

MapMan bin: Amino acid metabolism > biosynthesis > glutamate family > glutamate-derived amino acids > arginine > carbamoyl phosphate synthetase heterodimer
Identifier: 4.1.1.1.2.1
Parent bin: Amino acid metabolism > biosynthesis > glutamate family > glutamate-derived amino acids > arginine
Child terms with annotated genes: Amino acid metabolism > biosynthesis > glutamate family > glutamate-derived amino acids > arginine > carbamoyl phosphate synthetase heterodimer > large subunit (1); Amino acid metabolism > biosynthesis > glutamate family > glutamate-derived amino acids > arginine > carbamoyl phosphate synthetase heterodimer > small subunit (1)
